Protein lipoylation via endogenous pathway in Corynebacterium terpenotabidum Y-11

Class: Protein modification. Proteins placed by automatic annotation (unreviewed entries).

Sub-pathway: protein N(6)-(lipoyl)lysine from octanoyl-[acyl-carrier-protein]
Step 1 of 2: lipoyl(octanoyl) transferase (EC 2.3.1.181). Genes: lipB (A606_04460, S4XDB6)
  octanoyl-[ACP] + L-lysyl-[protein] = N(6)-octanoyl-L-lysyl-[protein] + holo-[ACP] + H(+) [RHEA:17665]
Step 2 of 2: lipoyl synthase (EC 2.8.1.8). Genes: lipA (A606_04455, S4XFW5)
  [[Fe-S] cluster scaffold protein carrying a second [4Fe-4S](2+) cluster] + N(6)-octanoyl-L-lysyl-[protein] + 2 oxidized [2Fe-2S]-[ferredoxin] + 2 S-adenosyl-L-methionine + 4 H(+) = [[Fe-S] cluster scaffold protein] + N(6)-[(R)-dihydrolipoyl]-L-lysyl-[protein] + 4 Fe(3+) + 2 hydrogen sulfide + 2 5'-deoxyadenosine + 2 L-methionine + 2 reduced [2Fe-2S]-[ferredoxin] [RHEA:16585]
